Gut microbiome atlas model msp_0855: Fatty acid biosynthesis
Organism: unclassified Oscillospiraceae (metagenomic species pangenome msp_0855)
18 reactions.
The model file names no subsystems; reactions are grouped by the subsystem or pathway that their identifiers have in BiGG, VMH, KEGG or MetaCyc, so a group may be only a fragment of its pathway.

1. Acetyl-CoA:carbon-dioxide ligase (ADP-forming) (rxn00533), EC 6.4.1.2
   ATP + Acetyl-CoA + H2CO3 <=> ADP + Phosphate + H+ + Malonyl-CoA  (cytosol)

2. Palmitate:CoA ligase (AMP-forming) (rxn00947), EC 6.2.1.3
   ATP + CoA + H+ + Palmitate => PPi + AMP + Palmitoyl-CoA  (cytosol)

3. Butyryl-[acyl-carrier protein]:malonyl-CoA (rxn05322), EC 1.3.1.9, 2.3.1.86
   NADH + H+ + But-2-enoyl-[acyl-carrier protein] => NAD + Butyryl-ACP  (cytosol)

4. Tetradecanoyl-[acyl-carrier protein]:malonyl-CoA (rxn05323), EC 1.3.1.9, 2.3.1.86
   NADH + H+ + (2E)-Tetradecenoyl-[acp] => NAD + Myristoyl-ACP  (cytosol)

5. Dodecanoyl-[acyl-carrier protein]:malonyl-CoA (rxn05324), EC 1.3.1.9, 2.3.1.86
   NADH + H+ + (2E)-Dodecenoyl-[acp] => NAD + Dodecanoyl-ACP  (cytosol)

6. Octanoyl-[acyl-carrier protein]:malonyl-CoA (rxn05325), EC 1.3.1.9, 2.3.1.86
   NADH + H+ + (2E)-Octenoyl-[acp] => NAD + Octanoyl-ACP  (cytosol)

7. Hexanoyl-[acyl-carrier protein]:malonyl-CoA (rxn05326), EC 1.3.1.9, 2.3.1.86
   NADH + H+ + (2E)-Hexenoyl-[acp] => NAD + Hexanoyl-ACP  (cytosol)

8. Decanoyl-[acyl-carrier protein]:malonyl-CoA (rxn05327), EC 1.3.1.9, 2.3.1.86
   NADH + H+ + (2E)-Decenoyl-[acp] => NAD + Decanoyl-ACP  (cytosol)

9. Hexadecanoyl-[acyl-carrier protein]:malonyl-CoA (rxn05328), EC 1.3.1.9, 2.3.1.86
   NADH + H+ + (2E)-Hexadecenoyl-[acp] => NAD + hexadecanoyl-acp  (cytosol)

10. (3R)-3-Hydroxypalmitoyl-[acyl-carrier-protein]:NADP+ oxidoreductase (rxn05336), EC 1.1.1.100, 2.3.1.85, 2.3.1.86
   NADPH + H+ + 3-oxohexadecanoyl-acp => NADP + R-3-hydroxypalmitoyl-acyl-carrierprotein-  (cytosol)

11. (3R)-3-Hydroxyhexanoyl-[acyl-carrier-protein]:NADP+ oxidoreductase (rxn05337), EC 1.1.1.100, 2.3.1.85, 2.3.1.86
   NADPH + H+ + 3-Oxohexanoyl-[acp] => NADP + D-3-Hydroxyhexanoyl-[acp]  (cytosol)

12. (3R)-3-Hydroxydecanoyl-[acyl-carrier-protein]:NADP+ oxidoreductase (rxn05338), EC 1.1.1.100, 2.3.1.85, 2.3.1.86
   NADPH + H+ + 3-oxodecanoyl-acp => NADP + (R)-3-Hydroxydecanoyl-[acyl-carrier protein]  (cytosol)

13. (3R)-3-Hydroxybutanoyl-[acyl-carrier protein]:NADP+ oxidoreductase (rxn05339), EC 1.1.1.100, 2.3.1.85, 2.3.1.86
   NADP + (R)-3-Hydroxybutanoyl-[acyl-carrier protein] <=> NADPH + H+ + Acetoacetyl-ACP  (cytosol)

14. (3R)-3-Hydroxydodecanoyl-[acyl-carrier-protein]:NADP+ oxidoreductase (rxn05340), EC 1.1.1.100, 2.3.1.85, 2.3.1.86
   NADPH + H+ + 3-oxododecanoyl-acp => NADP + D-3-Hydroxydodecanoyl-[acp]  (cytosol)

15. (3R)-3-Hydroxyoctanoyl-[acyl-carrier-protein]:NADP+ oxidoreductase (rxn05341), EC 1.1.1.100, 2.3.1.85, 2.3.1.86
   NADPH + H+ + 3-oxooctanoyl-acp => NADP + (R)-3-Hydroxyoctanoyl-[acyl-carrier protein]  (cytosol)

16. (3R)-3-Hydroxytetradecanoyl-[acyl-carrier-protein]:NADP+ (rxn05342), EC 1.1.1.100, 2.3.1.85, 2.3.1.86
   NADPH + H+ + 3-oxotetradecanoyl-acp => NADP + HMA  (cytosol)

17. 3oxoacyl-acp reductase (c18:0) (rxn07577), EC 1.1.1.100
   NADPH + H+ + 3-Oxostearoyl-[acp] => NADP + 3-Hydroxystearoyl-[acp]  (cytosol)

18. rxn07579, EC 1.3.1.-
   NADH + H+ + (2E)-Octadecenoyl-[acp] => NAD + Stearoyl-[acyl-carrier protein]  (cytosol)